Pathway: One carbon pool by folate - Streptomyces griseoviridis
KEGG pathway sgd00670
Organism: Streptomyces griseoviridis (Prokaryotes > Bacteria > Actinomycetota > Streptomyces)
The steps and any description are KEGG's general ones. This genome's genes are matched to them by orthology.
Class: Metabolism > Metabolism of cofactors and vitamins

Methionine degradation (module M00035, complete in this genome):
(1) L-Methionine => S-Adenosyl-L-methionine. Orthophosphate + Diphosphate + S-Adenosyl-L-methionine <=> ATP + L-Methionine + H2O (R00177, EC 2.5.1.6). Catalysed by S-adenosylmethionine synthetase: ELQ87_32415.
(2) S-Adenosyl-L-methionine => S-Adenosyl-L-homocysteine. S-Adenosyl-L-methionine + DNA cytosine <=> S-Adenosyl-L-homocysteine + 5-Methylcytosine in DNA (R04858, EC 2.1.1.37). Catalysed by DNA (cytosine-5)-methyltransferase 1: ELQ87_09605, ELQ87_25215.
(3) S-Adenosyl-L-homocysteine => L-Homocysteine. S-Adenosyl-L-homocysteine + H2O <=> Adenosine + L-Homocysteine (R00192, EC 3.13.2.1). Catalysed by adenosylhomocysteinase: ELQ87_23395.
(4) L-Serine + L-Homocysteine => L-Cystathionine. L-Serine + L-Homocysteine <=> L-Cystathionine + H2O (R01290, EC 4.2.1.22). Catalysed by cystathionine beta-synthase: ELQ87_23065.

C1-unit interconversion, prokaryotes (module M00140, partly present):
(1) Tetrahydrofolate <=> 5,10-Methylenetetrahydrofolate. 5,10-Methylenetetrahydrofolate + Glycine + H2O <=> Tetrahydrofolate + L-Serine (R00945, EC 2.1.2.1). Catalysed by glycine hydroxymethyltransferase: ELQ87_12220, ELQ87_12815, ELQ87_15235.
(2) 5,10-Methylenetetrahydrofolate <=> 5,10-Methenyltetrahydrofolate. 5,10-Methylenetetrahydrofolate + NADP+ <=> 5,10-Methenyltetrahydrofolate + NADPH (R01220, EC 1.5.1.5). Catalysed by methylenetetrahydrofolate dehydrogenase (NADP+) / methenyltetrahydrofolate cyclohydrolase: ELQ87_10260, ELQ87_15360.
(3) 5,10-Methenyltetrahydrofolate <=> 10-Formyltetrahydrofolate. 5,10-Methenyltetrahydrofolate + H2O <=> 10-Formyltetrahydrofolate + H+ (R01655, EC 3.5.4.9). Catalysed by methylenetetrahydrofolate dehydrogenase (NADP+) / methenyltetrahydrofolate cyclohydrolase: ELQ87_10260, ELQ87_15360.
(4) 10-Formyltetrahydrofolate <=> Tetrahydrofolate. Reaction R00943. No gene is listed for this step.

Further reactions:
L-Cystathionine => L-Cysteine. L-Cystathionine + H2O <=> L-Cysteine + Ammonia + 2-Oxobutanoate (R01001, EC 4.4.1.1). Catalysed by cystathionine gamma-lyase: ELQ87_19500.
Betaine aldehyde => Betaine. Betaine aldehyde + NAD+ + H2O <=> Betaine + NADH + 2 H+ (R02565, EC 1.2.1.8). Catalysed by betaine-aldehyde dehydrogenase: ELQ87_11335, ELQ87_11435, ELQ87_15320, ELQ87_34535.
Betaine aldehyde => Betaine. Betaine aldehyde + NADP+ + H2O <=> Betaine + NADPH + 2 H+ (R02566, EC 1.2.1.8). Catalysed by betaine-aldehyde dehydrogenase: ELQ87_11335, ELQ87_11435, ELQ87_15320, ELQ87_34535.
Tetrahydrofolate + N,N-Dimethylglycine => 5,10-Methylenetetrahydrofolate + Sarcosine. N,N-Dimethylglycine + Tetrahydrofolate + Oxygen <=> Sarcosine + 5,10-Methylenetetrahydrofolate + Hydrogen peroxide (R01564, EC 1.5.3.10). Catalysed by dimethylglycine oxidase: ELQ87_32780.
5-Methyltetrahydrofolate <=> Tetrahydrofolate. 5-Methyltetrahydrofolate + L-Homocysteine <=> Tetrahydrofolate + L-Methionine (R00946, EC 2.1.1.13). Catalysed by 5-methyltetrahydrofolate--homocysteine methyltransferase: metH (ELQ87_31435).
Tetrahydrofolate <=> 5,10-Methylenetetrahydrofolate. [Protein]-S8-aminomethyldihydrolipoyllysine + Tetrahydrofolate <=> Dihydrolipoylprotein + 5,10-Methylenetetrahydrofolate + Ammonia (R04125, EC 2.1.2.10). Catalysed by glycine cleavage system T protein (aminomethyltransferase): gcvT (ELQ87_12210).
5,10-Methylenetetrahydrofolate <=> Dihydrofolate. dUMP + 5,10-Methylenetetrahydrofolate <=> Dihydrofolate + dTMP (R02101, EC 2.1.1.45). Catalysed by thymidylate synthase: thyA (ELQ87_18540), ELQ87_25655.
Dihydrofolate <=> Tetrahydrofolate. Tetrahydrofolate + NAD+ <=> Dihydrofolate + NADH + H+ (R00936, EC 1.5.1.3). Catalysed by dihydrofolate reductase: ELQ87_18535.
Dihydrofolate <=> Tetrahydrofolate. Tetrahydrofolate + NADP+ <=> Dihydrofolate + NADPH + H+ (R00939, EC 1.5.1.3). Catalysed by dihydrofolate reductase: ELQ87_18535.
5,10-Methylenetetrahydrofolate => 5-Methyltetrahydrofolate. 5-Methyltetrahydrofolate + NAD+ <=> 5,10-Methylenetetrahydrofolate + NADH + H+ (R07168, EC 1.5.1.54). Catalysed by methylenetetrahydrofolate reductase (NADH): ELQ87_02285, metF (ELQ87_28790).
5,10-Methenyltetrahydrofolate => Folinic acid. Folinic acid <=> 5,10-Methenyltetrahydrofolate + H2O (R02300, EC 2.1.2.10). Catalysed by glycine cleavage system T protein (aminomethyltransferase): gcvT.
Folinic acid => 5,10-Methenyltetrahydrofolate. ATP + Folinic acid + H+ <=> ADP + Orthophosphate + 5,10-Methenyltetrahydrofolate (R02301, EC 6.3.3.2). Catalysed by 5-formyltetrahydrofolate cyclo-ligase: ELQ87_22540, ELQ87_33505.
5,10-Methenyltetrahydrofolate => Tetrahydrofolate. 5'-Phosphoribosylglycinamide + 5,10-Methenyltetrahydrofolate + H2O <=> 5'-Phosphoribosyl-N-formylglycinamide + Tetrahydrofolate (R04326, EC 2.1.2.2). Catalysed by phosphoribosylglycinamide formyltransferase 1: ELQ87_15380.
10-Formyltetrahydrofolate => Tetrahydrofolate. 10-Formyltetrahydrofolate + H2O <=> Formate + Tetrahydrofolate (R00944, EC 3.5.1.10). Catalysed by formyltetrahydrofolate deformylase: purU (ELQ87_21895).
10-Formyltetrahydrofolate <=> Tetrahydrofolate. 10-Formyltetrahydrofolate + 5'-Phosphoribosylglycinamide <=> Tetrahydrofolate + 5'-Phosphoribosyl-N-formylglycinamide (R04325, EC 2.1.2.2). Catalysed by phosphoribosylglycinamide formyltransferase 1: ELQ87_15380.
10-Formyltetrahydrofolate <=> Tetrahydrofolate. 10-Formyltetrahydrofolate + 1-(5'-Phosphoribosyl)-5-amino-4-imidazolecarboxamide <=> Tetrahydrofolate + 1-(5'-Phosphoribosyl)-5-formamido-4-imidazolecarboxamide (R04560, EC 2.1.2.3). Catalysed by phosphoribosylaminoimidazolecarboxamide formyltransferase / IMP cyclohydrolase: purH (ELQ87_15375).
L-Homocysteine => L-Methionine. S-Methyl-L-methionine + L-Homocysteine <=> 2 L-Methionine (R11063, EC 2.1.1.10). Catalysed by homocysteine S-methyltransferase: ELQ87_08495.
Folate => Tetrahydrofolate. Tetrahydrofolate + 2 NAD+ <=> Folate + 2 NADH + 2 H+ (R00937, EC 1.5.1.3). Catalysed by dihydrofolate reductase: ELQ87_18535.
Folate => Tetrahydrofolate. Tetrahydrofolate + 2 NADP+ <=> Folate + 2 NADPH + 2 H+ (R00940, EC 1.5.1.3). Catalysed by dihydrofolate reductase: ELQ87_18535.
Folate <=> Dihydrofolate. Dihydrofolate + NAD+ <=> Folate + NADH + H+ (R02235, EC 1.5.1.3). Catalysed by dihydrofolate reductase: ELQ87_18535.
Folate <=> Dihydrofolate. Dihydrofolate + NADP+ <=> Folate + NADPH + H+ (R02236, EC 1.5.1.3). Catalysed by dihydrofolate reductase: ELQ87_18535.

Other genes on the map:
gcvP (ELQ87_32955): glycine dehydrogenase (aminomethyl-transferring) [K00281; EC 1.4.4.2]
lpdA (ELQ87_28425): dihydrolipoyl dehydrogenase [K00382; EC 1.8.1.4]
gcvH (ELQ87_12215): glycine cleavage system protein GcvH [K02437]
gcvH (ELQ87_20280): glycine cleavage system protein GcvH [K02437]

Modules complete in this genome:
Tetrahydrofolate biosynthesis, GTP => THF (M00126)
Methionine degradation (M00035)
Cysteine biosynthesis, homocysteine + serine => cysteine (M00338)
Glycine cleavage system (M00621)
